Organism: Butyrivibrio proteoclasticus. Proteins placed by automatic annotation (unreviewed entries).

Member: aldose 1-epimerase (EC 5.1.3.3). Genes: SAMN04487928_13241 (A0A1I5XHI5)
  alpha-D-glucose = beta-D-glucose [RHEA:10264]

Pathway: hexose metabolism (carbohydrate metabolism) in Butyrivibrio proteoclasticus.
